Hopanoid biosynthesis in Actinomadura luteofluorescens

Class: Secondary metabolite biosynthesis. Proteins placed by automatic annotation (unreviewed entries).

Other members. Genes: BJY14_005011 (A0A7Y9JHW1), BJY14_005669 (A0A7Y9JIC3), BJY14_006947 (A0A7Y9JKZ8)
